Organism: Microterricola viridarii. Proteins placed by automatic annotation (unreviewed entries).

Sub-pathway: D-ribose 5-phosphate from beta-D-ribopyranose
Step 2 of 2: ribokinase (EC 2.7.1.15). Genes: rbsK (AWU67_15190, A0A0Y0PFM9), rbsK (AWU67_16130, A0A120I0Z0), rbsK (SAMN04489834_0446, A0A1H1MPG7), rbsK (SAMN04489834_0624, A0A1H1NGF1)
  D-ribose + ATP = D-ribose 5-phosphate + ADP + H(+) [RHEA:13697]

Pathway: D-ribose degradation (carbohydrate metabolism) in Microterricola viridarii.
